# Terpenoid backbone biosynthesis - Spiroplasma eriocheiris
KEGG pathway seri00900
Organism: Spiroplasma eriocheiris (Prokaryotes > Bacteria > Mycoplasmatota > Spiroplasma)
Derived from the reference map by orthology, which does not show that the pathway is active here.
Class: Metabolism > Metabolism of terpenoids and polyketides

Terpenoids, also known as isoprenoids, are a large class of natural products consisting of isoprene (C5) units. There are two biosynthetic pathways, the mevalonate pathway and the non-mevalonate pathway or the MEP/DOXP pathway, for the terpenoid building blocks: isopentenyl diphosphate (IPP) and dimethylallyl diphosphate (DMAPP). The action of prenyltransferases then generates higher-order building blocks: geranyl diphosphate (GPP), farsenyl diphosphate (FPP), and geranylgeranyl diphosphate (GGPP), which are the precursors of monoterpenoids (C10), sesquiterpenoids (C15), and diterpenoids (C20), respectively. Condensation of these building blocks gives rise to the precursors of sterols (C30) and carotenoids (C40). The MEP/DOXP pathway is absent in higher animals and fungi, but in green plants the MEP/DOXP and mevalonate pathways co-exist in separate cellular compartments. The MEP/DOXP pathway, operating in the plastids, is responsible for the formation of essential oil monoterpenes and linalyl acetate, some sesquiterpenes, diterpenes, and carotenoids and phytol. The mevalonate pathway, operating in the cytosol, gives rise to triterpenes, sterols, and most sesquiterpenes.

## C5 isoprenoid biosynthesis, non-mevalonate pathway (module M00096, partly present)
Step 1: D-Glyceraldehyde 3-phosphate + Pyruvate <=> 1-Deoxy-D-xylulose 5-phosphate. Pyruvate + D-Glyceraldehyde 3-phosphate <=> 1-Deoxy-D-xylulose 5-phosphate + CO2 (R05636, EC 2.2.1.7). Catalysed by 1-deoxy-D-xylulose-5-phosphate synthase: dxs (SERIO_v1c05510).
Step 2: 1-Deoxy-D-xylulose 5-phosphate => 2-C-Methyl-D-erythritol 4-phosphate. 2-C-Methyl-D-erythritol 4-phosphate + NADP+ <=> 1-Deoxy-D-xylulose 5-phosphate + NADPH + H+ (R05688, EC 1.1.1.267). Catalysed by 1-deoxy-D-xylulose-5-phosphate reductoisomerase: dxr (SERIO_v1c08690).
Step 3: 2-C-Methyl-D-erythritol 4-phosphate => 4-(Cytidine 5'-diphospho)-2-C-methyl-D-erythritol. 2-C-Methyl-D-erythritol 4-phosphate + CTP <=> 4-(Cytidine 5'-diphospho)-2-C-methyl-D-erythritol + Diphosphate (R05633, EC 2.7.7.60). Catalysed by 2-C-methyl-D-erythritol 4-phosphate cytidylyltransferase: ispD (SERIO_v1c00420).
Step 4: 4-(Cytidine 5'-diphospho)-2-C-methyl-D-erythritol => 2-Phospho-4-(cytidine 5'-diphospho)-2-C-methyl-D-erythritol. 4-(Cytidine 5'-diphospho)-2-C-methyl-D-erythritol + ATP <=> 2-Phospho-4-(cytidine 5'-diphospho)-2-C-methyl-D-erythritol + ADP (R05634, EC 2.7.1.148). Catalysed by 4-diphosphocytidyl-2-C-methyl-D-erythritol kinase: ispE (SERIO_v1c12190).
Step 5: 2-Phospho-4-(cytidine 5'-diphospho)-2-C-methyl-D-erythritol => 2-C-Methyl-D-erythritol 2,4-cyclodiphosphate. 2-Phospho-4-(cytidine 5'-diphospho)-2-C-methyl-D-erythritol <=> 2-C-Methyl-D-erythritol 2,4-cyclodiphosphate + CMP (R05637, EC 4.6.1.12). Catalysed by 2-C-methyl-D-erythritol 2,4-cyclodiphosphate synthase: ispF (SERIO_v1c02280).
Step 6: 2-C-Methyl-D-erythritol 2,4-cyclodiphosphate => 1-Hydroxy-2-methyl-2-butenyl 4-diphosphate. 2-C-Methyl-D-erythritol 2,4-cyclodiphosphate + 2 Reduced ferredoxin <=> 1-Hydroxy-2-methyl-2-butenyl 4-diphosphate + H2O + 2 Oxidized ferredoxin (R08689, EC 1.17.7.1). Catalysed by (E)-4-hydroxy-3-methylbut-2-enyl-diphosphate synthase: ispG (SERIO_v1c06690). Alternatively: 1-Hydroxy-2-methyl-2-butenyl 4-diphosphate + H2O + Oxidized flavodoxin <=> 2-C-Methyl-D-erythritol 2,4-cyclodiphosphate + Reduced flavodoxin (R10859, EC 1.17.7.3). Catalysed by (E)-4-hydroxy-3-methylbut-2-enyl-diphosphate synthase: ispG.
Step 7: 1-Hydroxy-2-methyl-2-butenyl 4-diphosphate => Isopentenyl diphosphate. 1-Hydroxy-2-methyl-2-butenyl 4-diphosphate + 2 Reduced ferredoxin + 2 H+ <=> Isopentenyl diphosphate + 2 Oxidized ferredoxin + H2O (R05884, EC 1.17.7.4). Catalysed by 4-hydroxy-3-methylbut-2-en-1-yl diphosphate reductase: ispH (SERIO_v1c08570).
Step 8: Isopentenyl diphosphate <=> Dimethylallyl diphosphate. Reaction R01123. No gene is listed for this step.

## Further reactions
1-Hydroxy-2-methyl-2-butenyl 4-diphosphate => Dimethylallyl diphosphate. Dimethylallyl diphosphate + 2 Oxidized ferredoxin + H2O <=> 1-Hydroxy-2-methyl-2-butenyl 4-diphosphate + 2 Reduced ferredoxin + 2 H+ (R08210, EC 1.17.7.4). Catalysed by 4-hydroxy-3-methylbut-2-en-1-yl diphosphate reductase: ispH.
trans,trans-Farnesyl diphosphate => di-trans,poly-cis-Undecaprenyl diphosphate. trans,trans-Farnesyl diphosphate + 8 Isopentenyl diphosphate <=> di-trans,poly-cis-Undecaprenyl diphosphate + 8 Diphosphate (R06447, EC 2.5.1.31). Catalysed by undecaprenyl diphosphate synthase: uppS (SERIO_v1c08710).
